Inflammatory bowel disease - Microtus oregoni (creeping vole)
KEGG pathway morg05321
Organism: Microtus oregoni (creeping vole) (Eukaryotes > Animals > Mammals > Rodents)
Genes are placed on KEGG's reference pathway by orthology. The organism may not use every step.
Class: Human Diseases > Immune disease

Inflammatory bowel disease (IBD), which includes Crohn disease (CD) and ulcerative colitis (UC), is characterized by chronic inflammation of the gastrointestinal tract due to environmental and genetic factors, infectious microbes, and the dysregulated immune system. Although many environmental factors (for example, geographic locations, smoking, etc.) affect the development of IBD, the most crucial might be the luminal (external) environment of the epithelial cells. There are pathogens that are found in increasing frequency in IBD. The microbial components such as flagellin, peptidoglycan, and lipopolysaccharide are recognized by receptors such as toll-like receptors (TLRs) and nucleotide-binding oligomerization domain (NOD) proteins, and also by antigen-presenting cells (APCs) in genetically susceptible host. The TLR recognition triggers the activation of NF-kappaB, leading to an inflammatory response. APC-expressed gene NOD2 has been associated with Crohn disease. In case of mutations of NOD2, negative regulation of IL-12 production is reduced with the stimulation of muramyl dipeptide (MDP), leading to CD. In addition, the APC mediates the differentiation of naive T cells into effector T cells (Th1, Th17, Th2) and natural killer T (NKT) cells. Th1 and Th17 cells produce high levels of IFN-gamma and IL-17, -22, respectively, both of which promote CD. In contrast, Th2 cells produce IL-4, -5, -10, which together with IL-13 from NKT induce UC.

Interactions and regulation (reference wiring, genes placed by orthology)
- Tlr5 activates Nfkb1/Rela.
- Nfkb1/Rela induces expression of Tnf.
- Tlr2 activates Nfkb1/Rela.
- Tlr4 activates Nfkb1/Rela.
- Ifng activates Ifngr1/Ifngr2.
- Ifngr1/Ifngr2 activates 121442179 [STAT1]/121458866 [STAT1].
- 121442179 [STAT1]/121458866 [STAT1] induces expression of Tbx21.
- Tbx21 inhibits and induces expression of Il4 and Il5.
- Tbx21 induces expression of Il12rb2.
- Il12rb2 activates 121442187 [STAT4]/121458897 [STAT4].
- Il12rb2 indirectly induces expression of Il18r1/Il18rap.
- 121442187 [STAT4]/121458897 [STAT4] induces expression of Il2.
- Il18r1/Il18rap indirectly activates Jun and Nfkb1/Rela.
- Jun induces expression of Ifng.
- Nfkb1/Rela induces expression of Ifng.
- 121438195 [IL18]/121438394 [IL18] activates Il18r1/Il18rap.
- Nfkb1/Rela induces expression of Il12a/Il12b.
- Il12a/Il12b activates Il12rb2 and Il12rb1.
- Il12rb1 activates 121442187 [STAT4]/121458897 [STAT4].
- Il12rb1 indirectly induces expression of Il18r1/Il18rap.
- Tgfb1/Tgfb2/Tgfb3 indirectly activates Smad2/Smad3.
- Il6 indirectly activates Stat3.
- Il21r activates Stat3.
- Stat3 indirectly activates Il23r.
- Il23r activates Stat3.
- Stat3 induces expression of 121437925 [NR1F3]/121450657 [NR1F3] and Rora.
- Rora induces expression of Il17f/121450412 [IL17A] and Il22.
- 121437925 [NR1F3]/121450657 [NR1F3] induces expression of Il17f/121450412 [IL17A] and Il22.
- Foxp3 inhibits 121437925 [NR1F3]/121450657 [NR1F3].
- Il23a activates Il23r and Il12rb1.
- Il12rb1 activates Stat3.
- Il4 activates Il4r and 121443322 [IL2RG]/121444965 [IL2RG].
- 121443322 [IL2RG]/121444965 [IL2RG] activates Stat6.
- Stat6 induces expression of Gata3 and Il10.
- Gata3 indirectly induces expression of Il4.
- Gata3 induces expression of Il5 and Il13/121445652 [IL13].
- Gata3 indirectly inhibits Ifng.
- Il4r activates Stat6.
- Maf induces expression of Il4.
- Nfatc1 induces expression of Il4.
- Tgfb1/Tgfb2/Tgfb3 indirectly activates Foxp3.

Genes
- Nfkb1 (121450269): nuclear factor NF-kappa-B p105 subunit isoform X1 [K02580]
- Tnf (121435312): tumor necrosis factor isoform X1 [K03156]
- Il1a (121460451): interleukin-1 alpha [K04383]
- Nfatc1 (121440145): nuclear factor of activated T-cells, cytoplasmic 1 isoform X1 [K04446]
- Jun (121448148): transcription factor AP-1 [K04448]
- Smad2 (121438761): mothers against decapentaplegic homolog 2 isoform X1 [K04500]
- Il1b (121460531): interleukin-1 beta [K04519]
- Ifng (121456003): interferon gamma [K04687]
- Stat3 (121442318): signal transducer and activator of transcription 3 isoform X1 [K04692]
- Rela (121454688): transcription factor p65 isoform X1 [K04735]
- Il12rb1 (121462539): interleukin 12 receptor beta-1 [K05063]
- Il12rb2 (121466046): interleukin 12 receptor beta-2 [K05064]
- Il23r (121432659): interleukin 23 receptor [K05065]
- 121443322: interleukin 2 receptor gamma [K05070]
- 121444965: interleukin 2 receptor gamma [K05070]
- Il4r (121457943): interleukin 4 receptor [K05071]
- Il21r (121457668): interleukin 21 receptor [K05075]
- Ifngr1 (121449681): interferon gamma receptor 1 [K05132]
- Ifngr2 (121461788): interferon gamma receptor 2 [K05133]
- Il18r1 (121450758): interleukin 18 receptor 1 [K05173]
- Il18rap (121450275): interleukin 18 receptor accessory protein [K05174]
- Il6 (121439902): interleukin-6 [K05405]
- Il12a (121452968): interleukin-12 subunit alpha [K05406]
- Il12b (121464009): interleukin-12 subunit beta [K05425]
- Il23a (121455460): interleukin 23 subunit alpha [K05426]
- Il5 (121456364): interleukin-5 [K05428]
- Il2 (121452714): interleukin-2 [K05429]
- Il4 (121445651): interleukin-4 [K05430]
- 121445652: interleukin-13-like [K05435]
- Il13 (121456365): interleukin-13 [K05435]
- Il10 (121446440): interleukin-10 [K05443]
- Il22 (121464171): interleukin 22 [K05445]
- 121438195: interleukin-18-like [K05482]
- 121438394: interleukin-18-like isoform X1 [K05482]
- 121450412: interleukin 17A [K05489]
- Il17f (121450381): interleukin 17F [K05494]
- 121435294: rano class II histocompatibility antigen, A beta chain-like [K06752]
- 121435295: H-2 class II histocompatibility antigen, A beta chain-like [K06752]
- 121435296: H-2 class II histocompatibility antigen, E-S beta chain-like [K06752]
- 121435298: class II histocompatibility antigen, M beta 1 chain [K06752]
- 121435299: class II histocompatibility antigen, M alpha chain [K06752]
- 121435301: HLA class II histocompatibility antigen, DP beta 1 chain-like [K06752]
- 121435302: H-2 class II histocompatibility antigen, I-E alpha chain-like [K06752]
- 121435303: H-2 class II histocompatibility antigen, A-F alpha chain-like [K06752]
- 121435304: RLA class II histocompatibility antigen, DP alpha-1 chain isoform X1 [K06752]
- 121435309: HLA class II histocompatibility antigen, DO alpha chain [K06752]
- 121435311: H-2 class II histocompatibility antigen, E-S beta chain-like isoform X1 [K06752]
- 121435709: HLA class II histocompatibility antigen, DR beta 5 chain-like [K06752]
- 121435710: H-2 class II histocompatibility antigen, E-U alpha chain [K06752]
- 121435711: HLA class II histocompatibility antigen, DO beta chain [K06752]
- Rora (121466033): nuclear receptor ROR-alpha [K08532]
- 121437925: nuclear receptor ROR-gamma [K08534]
- 121450657: nuclear receptor ROR-gamma [K08534]
- Maf (121446996): transcription factor Maf isoform X1 [K09035]
- Tlr2 (121452676): toll-like receptor 2 [K10159]
- Tlr4 (121433864): toll-like receptor 4 [K10160]
- Foxp3 (121444336): forkhead box protein P3 [K10163]
- Nod2 (121447371): nucleotide-binding oligomerization domain-containing protein 2 [K10165]
- Tbx21 (121457002): T-box transcription factor TBX21 [K10166]
- Tlr5 (121435754): toll-like receptor 5 [K10168]
- 121442179: signal transducer and activator of transcription 1-like [K11220]
- 121458866: signal transducer and activator of transcription 1 [K11220]
- 121442187: signal transducer and activator of transcription 4 [K11222]
- 121458897: signal transducer and activator of transcription 4-like [K11222]
- Stat6 (121459000): signal transducer and activator of transcription 6 [K11225]
- Tgfb1 (121449432): transforming growth factor beta-1 proprotein [K13375]
- Tgfb2 (121435842): transforming growth factor beta-2 proprotein isoform X1 [K13376]
- Tgfb3 (121452547): transforming growth factor beta-3 proprotein isoform X1 [K13377]
- Gata3 (121432676): trans-acting T-cell-specific transcription factor GATA-3 isoform X1 [K17895]
- Smad3 (121466030): mothers against decapentaplegic homolog 3 isoform X1 [K23605]
